Vitamin B6 metabolism - Zygosaccharomyces rouxii
KEGG pathway zro00750
Organism: Zygosaccharomyces rouxii (Eukaryotes > Fungi > Ascomycetes > Saccharomycetes)
The steps and any description are KEGG's general ones. This genome's genes are matched to them by orthology.
Class: Metabolism > Metabolism of cofactors and vitamins

[Reactions]
- 2-Oxo-3-hydroxy-4-phosphobutanoate <=> O-Phospho-4-hydroxy-L-threonine. O-Phospho-4-hydroxy-L-threonine + 2-Oxoglutarate <=> 2-Oxo-3-hydroxy-4-phosphobutanoate + L-Glutamate (R05085, EC 2.6.1.52). Catalysed by phosphoserine aminotransferase: ZYRO0D14652g.
- Pyridoxine phosphate => Pyridoxal phosphate. Pyridoxine phosphate + Oxygen <=> Hydrogen peroxide + Pyridoxal phosphate (R00278, EC 1.4.3.5). Catalysed by pyridoxamine 5'-phosphate oxidase: ZYRO0A03740g, ZYRO0A11968g.
- D-Ribose 5-phosphate + D-Glyceraldehyde 3-phosphate + L-Glutamine => Pyridoxal phosphate. D-Ribose 5-phosphate + D-Glyceraldehyde 3-phosphate + L-Glutamine <=> Pyridoxal phosphate + L-Glutamate + 3 H2O + Orthophosphate (R10089, EC 4.3.3.6). Catalysed by pyridoxal 5'-phosphate synthase pdxS subunit: ZYRO0G03058g; pyridoxal 5'-phosphate synthase pdxT subunit: ZYRO0G03080g.
- O-Phospho-4-hydroxy-L-threonine => 4-Hydroxy-L-threonine. O-Phospho-4-hydroxy-L-threonine + H2O <=> 4-Hydroxy-L-threonine + Orthophosphate (R05086, EC 4.2.3.1). Catalysed by threonine synthase: ZYRO0D08602g.
- Pyridoxine <=> Pyridoxal. Pyridoxine + NADP+ <=> Pyridoxal + NADPH + H+ (R01708, EC 1.1.1.65). Catalysed by pyridoxine 4-dehydrogenase: ZYRO0C06468g.
- Pyridoxal => Pyridoxal phosphate. ATP + Pyridoxal <=> ADP + Pyridoxal phosphate (R00174, EC 2.7.1.35). Catalysed by pyridoxine kinase: ZYRO0D08360g, ZYRO0F04994g.
- Pyridoxine <=> Pyridoxal. Pyridoxine + Oxygen <=> Pyridoxal + Hydrogen peroxide (R01711, EC 1.4.3.5). Catalysed by pyridoxamine 5'-phosphate oxidase: ZYRO0A03740g, ZYRO0A11968g.
- Pyridoxine => Pyridoxine phosphate. ATP + Pyridoxine <=> ADP + Pyridoxine phosphate (R01909, EC 2.7.1.35). Catalysed by pyridoxine kinase: ZYRO0D08360g, ZYRO0F04994g.
- Pyridoxamine phosphate => Pyridoxal phosphate. Pyridoxamine phosphate + H2O + Oxygen <=> Pyridoxal phosphate + Ammonia + Hydrogen peroxide (R00277, EC 1.4.3.5). Catalysed by pyridoxamine 5'-phosphate oxidase: ZYRO0A03740g, ZYRO0A11968g.
- Pyridoxamine <=> Pyridoxal. Pyridoxamine + H2O + Oxygen <=> Pyridoxal + Ammonia + Hydrogen peroxide (R01710, EC 1.4.3.5). Catalysed by pyridoxamine 5'-phosphate oxidase: ZYRO0A03740g, ZYRO0A11968g.
- Pyridoxamine => Pyridoxamine phosphate. ATP + Pyridoxamine <=> ADP + Pyridoxamine phosphate (R02493, EC 2.7.1.35). Catalysed by pyridoxine kinase: ZYRO0D08360g, ZYRO0F04994g.

[Modules complete in this genome]
- Pyridoxal phosphate biosynthesis, R5P + glyceraldehyde-3P + glutamine => pyridoxal-P (M00916)
